One subsystem of EMBL GEMs Arthrobacter subterraneus NP 1H, a genome-scale metabolic model of Arthrobacter subterraneus NP 1H: 5 reactions and 2 genes.
The model file names no subsystems; reactions are grouped by the subsystem or pathway that their identifiers have in BiGG, VMH, KEGG or MetaCyc, so a group may be only a fragment of its pathway.

1. Palmitoyl CoA desaturase  n C160CoA   n C161CoA, EC 1.14.19.1
   H+ + NADPH + O2 + Palmitoyl-CoA (n-C16:0CoA) -> 2 H2O + Hexadecenoyl-CoA (n-C16:1CoA) + NADP+  (cytosol)
   Genes: WP_090585979.1

2. FAO10
   ATP + 9 CoA + 7 FAD + 8 H2O + 8 NAD+ + Octadecenoate (n-C18:1) -> 9 Acetyl-CoA + AMP + 7 FADH2 + 8 H+ + 8 NADH + Diphosphate  (cytosol)

3. Fatty acid oxidation (octadecanoate)
   ATP + 9 CoA + 8 FAD + 8 H2O + 8 NAD+ + Octadecanoate (n-C18:0) -> 9 Acetyl-CoA + AMP + 8 FADH2 + 8 H+ + 8 NADH + Diphosphate  (cytosol)

4. Fatty acid synthase  n C140, EC 2.3.1.85
   Dodecanoate (n-C12:0) + 3 H+ + Malonyl-CoA + 2 NADPH -> CO2 + CoA + H2O + 2 NADP+ + Tetradecanoate (n-C14:0)  (cytosol)
   Genes: WP_090584870.1

5. PLCD
   H2O + Phosphatidyl 1D myo inositol -> 1,2-Diacyl-sn-glycerol (dihexadecanoyl, n-C16:0) + H+ + 1D-myo-Inositol 1-phosphate  (cytosol)

Subsystem: Fatty Acid Metabolism